Organism: Trifolium pratense
Source: MapMan bin assignment (PLAZA 5.0)

Group-II intron (13):
TPR.G8243 TPR.G26325 TPR.G4775 TPR.G5668 TPR.G2070 TPR.G37281 TPR.G6852 TPR.G24738 TPR.G37717 TPR.G13793 TPR.G34335 TPR.G1400 TPR.G26652

Factor (1):
TPR.G10187

Factor (1):
TPR.G26324

Factor (3):
TPR.G34643 TPR.G5736 TPR.G6440

Factor (1):
TPR.G8770

Factor (1):
TPR.G4337

Factor (1):
TPR.G31951

MapMan bin: RNA processing > organelle machinery > pre-mRNA splicing > mitochondrial RNA splicing
Identifier: 16.11.4.2
Parent bin: RNA processing > organelle machinery > pre-mRNA splicing
Child terms with annotated genes: RNA processing > organelle machinery > pre-mRNA splicing > mitochondrial RNA splicing > group-II intron splicing (13); RNA processing > organelle machinery > pre-mRNA splicing > mitochondrial RNA splicing > splicing factor (RUG3) (1); RNA processing > organelle machinery > pre-mRNA splicing > mitochondrial RNA splicing > splicing factor (ABO5) (1); RNA processing > organelle machinery > pre-mRNA splicing > mitochondrial RNA splicing > splicing factor (MID1) (3); RNA processing > organelle machinery > pre-mRNA splicing > mitochondrial RNA splicing > splicing factor (MTL1) (1); RNA processing > organelle machinery > pre-mRNA splicing > mitochondrial RNA splicing > splicing factor (SLO3) (1); RNA processing > organelle machinery > pre-mRNA splicing > mitochondrial RNA splicing > splicing factor (CFM9) (1)
